Organism: Gadus morhua. Proteins placed by automatic annotation (unreviewed entries).

Member: [heparan sulfate]-glucosamine N-sulfotransferase (EC 2.8.2.8). Genes: NDST1 (A0A8C4ZDE4)
  alpha-D-glucosaminyl-[heparan sulfate](n) + 3'-phosphoadenylyl sulfate = N-sulfo-alpha-D-glucosaminyl-[heparan sulfate](n) + adenosine 3',5'-bisphosphate + 2 H(+) [RHEA:21980]
Member: protein xylosyltransferase (EC 2.4.2.26). Genes: ENSGMOG00000004836.2 (A0A8C4Z3S4)
  L-seryl-[protein] + UDP-alpha-D-xylose = 3-O-(beta-D-xylosyl)-L-seryl-[protein] + UDP + H(+) [RHEA:50192]
Other members. Genes: ENSGMOG00000014106.2 (A0A8C4ZJJ8), ndst2a (A0A8C4ZJR9)

Pathway: heparan sulfate biosynthesis (glycan metabolism) in Gadus morhua.
